Phospholipid metabolism in Sandarakinorhabdus cyanobacteriorum

Class: Lipid metabolism. Proteins placed by automatic annotation (unreviewed entries).

Member: acyl phosphate:glycerol-3-phosphate acyltransferase (EC 2.3.1.275). Genes: plsY (CHU93_04030, A0A255YS37)
  an acyl phosphate + sn-glycerol 3-phosphate = a 1-acyl-sn-glycero-3-phosphate + phosphate [RHEA:34075]
Member: phosphate acyltransferase (EC 2.3.1.274). Genes: plsX (CHU93_08615, A0A255YHU4)
  a fatty acyl-[ACP] + phosphate = an acyl phosphate + holo-[ACP] [RHEA:42292]
